allantoin degradation to ureidoglycolate I (urea producing)

Organism: Zea mays Oh43
Source: MaizeGDB_E2P2_Oh43 E2P2 pathway table (computationally predicted pathway/genome database)

Identifier: PWY-5697
Pathway class: Allantoin Degradation
Evidence in the reference record: computational

Summary (from the reference record of this pathway):
Many organisms that degrade (S)-(+)-allantoin do so with the concomitant production of urea. There are two steps in which urea can form during allantoin degradation, and the first of them is the conversion of allantoate to (S)-ureidoglycolate (other organisms can perform this conversion with production of ammonia, see allantoin degradation to ureidoglycolate II (ammonia producing)). The enzyme responsible for this reaction is allantoicase, also known as allantoate amidinohydrolase. The urea that is formed is usually broken down to ammonia, either directly, by the enzyme urease, or in two steps, via the intermediate urea-1-carboxylate (see Urea Degradation).

Steps:
1. (S)-(+)-allantoin + H2O => H+ + allantoate (EC 3.5.2.5; ALLANTOINASE-RXN)
   enzyme: allantoinase, encoded by Zm00039ab443320
2. H2O + allantoate => (S)-ureidoglycolate + urea (EC 3.5.3.4; ALLANTOICASE-RXN)
   no enzyme is linked to this step in the database

Genes (1): Zm00039ab443320
